Lipoprotein biosynthesis (signal peptide cleavage) in Sphingomonas yantingensis

Class: Protein modification. Proteins placed by automatic annotation (unreviewed entries).

Other members. Genes: lspA (FHR19_001336, A0A7W9APG5)
